Arginine biosynthesis in Desulfurococcus amylolyticus 1221n

Genome GCF_000020905.1 (Crenarchaeota); 3 of 12 orthologous groups present.

- ArgD, Acetylornithine aminotransferase (COG0160; EC 2.6.1.11): DKAM_RS00595 (WP_012607795.1, 448 aa), DKAM_RS06735 (WP_012609047.1, 451 aa), DKAM_RS07340 (WP_237697118.1, 85 aa)
  N(2)-acetyl-L-ornithine + 2-oxoglutarate = N-acetyl-L-glutamate 5-semialdehyde + L-glutamate
- ArgE, Acetylornithine deacetylase (COG0624; EC 3.5.1.16): DKAM_RS03000 (WP_012608296.1, 410 aa), DKAM_RS04545 (WP_157857611.1, 416 aa)
  N(2)-acetyl-L-ornithine + H2O = L-ornithine + acetate
- ArgF, Ornithine carbamoyltransferase (COG0078; EC 2.1.3.3): DKAM_RS00560 (WP_012607788.1, 357 aa), DKAM_RS00655 (WP_012607808.1, 314 aa), DKAM_RS01105 (WP_012607898.1, 354 aa)
  carbamoyl phosphate + L-ornithine = L-citrulline + phosphate + H(+)
Not found in this genome: ArgA (COG1246), ArgJ (COG1364), ArgB (COG0548), ArgC (COG0002), ArgD (COG4992), CarA (COG0505), CarB (COG0458), ArgG (COG0137), ArgH (COG0165)
